Photosynthesis > photophosphorylation > cytochrome b6/f complex > assembly
Punica granatum, MapMan bin assignment (PLAZA 5.0)

Identifier: 1.1.2.9
Parent bin: Photosynthesis > photophosphorylation > cytochrome b6/f complex
Child terms with annotated genes: Photosynthesis > photophosphorylation > cytochrome b6/f complex > assembly > CCB cytochrome b6 maturation system (system IV) (3); Photosynthesis > photophosphorylation > cytochrome b6/f complex > assembly > CCS cytochrome f/c6 maturation system (system II) (3); Photosynthesis > photophosphorylation > cytochrome b6/f complex > assembly > assembly factor (HCF153) (1); Photosynthesis > photophosphorylation > cytochrome b6/f complex > assembly > assembly factor (HCF222) (1); Photosynthesis > photophosphorylation > cytochrome b6/f complex > assembly > assembly factor (HCF164) (1); Photosynthesis > photophosphorylation > cytochrome b6/f complex > assembly > assembly factor (DAC) (1)

Photosynthesis > photophosphorylation > cytochrome b6/f complex > assembly > CCB cytochrome b6 maturation system (system IV) (3):
- PGR102G0681
- PGR142G1470
- PGR142G2203

Photosynthesis > photophosphorylation > cytochrome b6/f complex > assembly > CCS cytochrome f/c6 maturation system (system II) (3):
- PGR042G3676
- PGR031G1979
- PGR111G0056

Photosynthesis > photophosphorylation > cytochrome b6/f complex > assembly > assembly factor (HCF153) (1):
PGR031G0502

Photosynthesis > photophosphorylation > cytochrome b6/f complex > assembly > assembly factor (HCF222) (1):
- PGR004G1880

Photosynthesis > photophosphorylation > cytochrome b6/f complex > assembly > assembly factor (HCF164) (1):
PGR102G0103

Photosynthesis > photophosphorylation > cytochrome b6/f complex > assembly > assembly factor (DAC) (1):
- PGR044G2095
